Glycerol degradation via glycerol kinase pathway in Streptomyces glebosus

Class: Polyol metabolism. Proteins placed by automatic annotation (unreviewed entries).

Sub-pathway: sn-glycerol 3-phosphate from glycerol
Step 1 of 1: glycerol kinase (EC 2.7.1.30). Genes: glpK_2 (Sgleb_26450, A0A640SU95), glpK2_1 (Sgleb_61460, A0A640T305), glpK2_2 (Sgleb_66770, A0A640T612)
  glycerol + ATP = sn-glycerol 3-phosphate + ADP + H(+) [RHEA:21644]
